IMP biosynthesis via salvage pathway in Companilactobacillus allii

Class: Purine metabolism. Proteins placed by automatic annotation (unreviewed entries).

Sub-pathway: IMP from hypoxanthine
Step 1 of 1: hypoxanthine phosphoribosyltransferase (EC 2.4.2.8). Genes: BTM29_00950 (A0A1P8Q009)
  GMP + diphosphate = guanine + 5-phospho-alpha-D-ribose 1-diphosphate [RHEA:25424]
  IMP + diphosphate = hypoxanthine + 5-phospho-alpha-D-ribose 1-diphosphate [RHEA:17973]
